Phosphatidylglycerol biosynthesis in Alteromonas genovensis

Class: Phospholipid metabolism. Proteins placed by automatic annotation (unreviewed entries).

Sub-pathway: phosphatidylglycerol from CDP-diacylglycerol
Step 2 of 2: phosphatidylglycerophosphatase (EC 3.1.3.27). Genes: GTQ48_02700 (A0A6N9TAX9)
  a 1,2-diacyl-sn-glycero-3-phospho-(1'-sn-glycero-3'-phosphate) + H2O = a 1,2-diacyl-sn-glycero-3-phospho-(1'-sn-glycerol) + phosphate [RHEA:33751]
